One subsystem of AGORA2 Salmonella enterica subsp enterica serovar Typhimurium str TN061786, a genome-scale metabolic model of Salmonella enterica subsp enterica serovar Typhimurium str TN061786, version 2.01: 14 reactions and 20 genes.

- D-ribulose 5-phosphate(2-) → 3,4-dihydroxy-2-butanone 4-phosphate + Formate + proton in the cytosol. 3,4-Dihydroxy-2-butanone-4-phosphate synthase (EC 4.1.99.12), encoded by AX02_RS21105 and (WP_001176284.1 or AX02_RS12765). MetaNetX MNXR26412.
- 4-(1-D-Ribitylamino)-5-aminouracil + 3,4-dihydroxy-2-butanone 4-phosphate → 6,7-Dimethyl-8-(1-D-ribityl)lumazine + 2 Water + hydrogenphosphate in the cytosol. riboflavin synthase (EC 2.5.1.9), encoded by AX02_RS05995 or WP_001021372.1. MetaNetX MNXR82301.
- 2 6,7-Dimethyl-8-(1-D-ribityl)lumazine → 4-(1-D-Ribitylamino)-5-aminouracil + Riboflavin in the cytosol. riboflavin synthase (EC 2.5.1.9), encoded by AX02_RS11225. MetaNetX MNXR84099.
- CTP + Riboflavin ⇌ CDP + FMN + proton in the cytosol. CTP:riboflavin 5-phosphotransferase, encoded by WP_000706459.1.
- FMN + Water → hydrogenphosphate + Riboflavin in the cytosol. Acid Phosphatase (FMN) (EC 3.1.3.2), encoded by WP_010988986.1 or WP_000985572.1 or WP_000217910.1. MetaNetX MNXR68280.
- ATP + Riboflavin → ADP + FMN + proton in the cytosol. Riboflavin Kinase (EC 2.7.1.26), encoded by AX02_RS04000 and AX02_RS04000. KEGG R00549; MetaNetX MNXR103429.
- ATP + FMN + proton → Flavin adenine dinucleotide oxidized + Diphosphate in the cytosol. FMN Adenylyltransferase (EC 2.7.7.2), encoded by AX02_RS04000 and AX02_RS04000. Rhea 17240; KEGG R00161; MetaNetX MNXR95501.
- 4 Fe2+ + 4 proton + O2 → 4 Fe3+ + 2 Water in the cytosol. Ferroxidase (EC 1.16.3.1), encoded by AX02_RS08185. MetaNetX MNXR2250.
- GTP + 3 Water → 2,5-Diamino-6-hydroxy-4-(5-phosphoribosylamino)-pyrimidine + Formate + 2 proton + Diphosphate in the cytosol. GTP cyclohydrolase II (EC 3.5.4.25), encoded by WP_001176284.1 or AX02_RS12765. MetaNetX MNXR2835.
- 2,5-Diamino-6-hydroxy-4-(5-phosphoribosylamino)-pyrimidine + Water + proton → 5-Amino-6-(5-phosphoribosylamino)uracil + Ammonium in the cytosol. diaminohydroxyphosphoribosylaminopyrimidine deaminase (EC 3.5.4.26), encoded by AX02_RS05990 and AX02_RS05990. MetaNetX MNXR82287.
- 5-Amino-6-(5-phosphoribosylamino)uracil + proton + Nicotinamide adenine dinucleotide phosphate - reduced → 5-Amino-6-(5-phosphoribitylamino)uracil + Nicotinamide adenine dinucleotide phosphate in the cytosol. 5-amino-6-(5-phosphoribosylamino)uracil reductase (EC 1.1.1.193), encoded by AX02_RS05990 or AX02_RS05990. MetaNetX MNXR745.
- 5-Amino-6-(5-phosphoribitylamino)uracil + Water → 4-(1-D-Ribitylamino)-5-aminouracil + hydrogenphosphate in the cytosol. pyrimidine phosphatase (EC 3.1.3.-), no gene assigned. MetaNetX MNXR4352.
- ATP + GTP → AMP + Guanosine 3-diphosphate 5-triphosphate + proton in the cytosol. GTP diphosphokinase (EC 2.7.6.5), encoded by AX02_RS19800 or AX02_RS24025. MetaNetX MNXR69192.
- Water + NMN → hydrogenphosphate + N-Ribosylnicotinamide in the cytosol. 5-Nucleotidase (dTMP) (EC 3.1.3.35, 3.1.3.5, 3.1.3.89), encoded by (AX02_RS03940 or AX02_RS06415 or AX02_RS01175 or WP_044815488.1) or AX02_RS01925. MetaNetX MNXR15016.

Genes: WP_010988986.1, WP_000985572.1, WP_000217910.1, AX02_RS05990, AX02_RS21105, WP_001176284.1, AX02_RS12765, AX02_RS08185, AX02_RS04000, AX02_RS19800, AX02_RS24025, AX02_RS03940, AX02_RS06415, AX02_RS01175, WP_044815488.1, AX02_RS01925, WP_000706459.1, AX02_RS05995, WP_001021372.1, AX02_RS11225

Subsystem: Vitamin B2 metabolism